Organism: Thiohalorhabdus denitrificans. Proteins placed by automatic annotation (unreviewed entries).

Sub-pathway: pyridoxine 5'-phosphate from D-erythrose 4-phosphate
Step 3 of 5: phosphoserine transaminase (EC 2.6.1.52). Genes: serC (SAMN05661077_1470, A0A0P9C5S1)
  O-phospho-L-serine + 2-oxoglutarate = 3-phosphooxypyruvate + L-glutamate [RHEA:14329]
  4-(phosphooxy)-L-threonine + 2-oxoglutarate = (R)-3-hydroxy-2-oxo-4-phosphooxybutanoate + L-glutamate [RHEA:16573]
Step 4 of 5: 4-hydroxythreonine-4-phosphate dehydrogenase (EC 1.1.1.262). Genes: pdxA (SAMN05661077_2233, A0A0P9CVH0)
  4-(phosphooxy)-L-threonine + NAD(+) = 3-amino-2-oxopropyl phosphate + CO2 + NADH [RHEA:32275]
Step 5 of 5: pyridoxine 5'-phosphate synthase (EC 2.6.99.2). Genes: pdxJ (SAMN05661077_2468, A0A0P9ESR0)
  3-amino-2-oxopropyl phosphate + 1-deoxy-D-xylulose 5-phosphate = pyridoxine 5'-phosphate + phosphate + 2 H2O + H(+) [RHEA:15265]

Pathway: pyridoxine 5'-phosphate biosynthesis (cofactor biosynthesis) in Thiohalorhabdus denitrificans.
